Glyoxylate cycle in Rhodothermus marinus DSM 4252

Class: Carbohydrate metabolism. Proteins placed by automatic annotation (unreviewed entries).

Sub-pathway: (S)-malate from isocitrate
Step 2 of 2: malate synthase (EC 2.3.3.9). Genes: Rmar_2163 (D0MDP8)
  glyoxylate + acetyl-CoA + H2O = (S)-malate + CoA + H(+) [RHEA:18181]
